AGORA2 Sulfolobus solfataricus P2: Alanine and aspartate metabolism
Organism: Sulfolobus solfataricus P2
6 reactions and 8 genes.

1. D-Amino acid dehydrogenase (DAAD), EC 1.4.99.1
   D-alanine + FAD + H2O -> FADH2 + Ammonium + Pyruvate  (cytosol)
   Genes: g.637.peg.2581
   MetaNetX MNXR82105

2. N-Acetyl-L-Aspartate Amidohydrolase (NACASPAH), EC 3.5.1.15
   N-acetyl-L-aspartate(2-) + H2O -> Acetate + L-aspartate  (cytosol)
   Genes: g.637.peg.1164
   MetaNetX MNXR101806

3. Argininosuccinate Synthase (ARGSS), EC 6.3.4.5
   L-aspartate + ATP + L-citrulline -> AMP + N(omega)-(L-Arginino)succinate + H+ + Diphosphate  (cytosol)
   Genes: 273057.1.peg.579
   Rhea 10935; KEGG R01954; MetaNetX MNXR95949

4. Argininosuccinate Lyase (ARGSL), EC 4.3.2.1
   N(omega)-(L-Arginino)succinate <-> L-arginine + Fumarate  (cytosol)
   Genes: 273057.1.213_25.peg or 273057.1.580_26.peg
   Rhea 24023; KEGG R01086; MetaNetX MNXR95948

5. L-aspartase (ASPT), EC 4.3.1.1
   L-aspartate -> Fumarate + Ammonium  (cytosol)
   Genes: 273057.1.peg.796
   Rhea 16604; KEGG R00490; MetaNetX MNXR96099

6. Aspartate Transaminase (ASPTA), EC 2.6.1.1
   2-Oxoglutarate + L-aspartate <-> L-glutamate + Oxaloacetate  (cytosol)
   Genes: 273057.1.1058.peg or 273057.1.811.peg
   Rhea 21827; KEGG R00355; MetaNetX MNXR96079